CTP biosynthesis via salvage pathway in Colletotrichum gloeosporioides

Class: Pyrimidine metabolism. Proteins placed by automatic annotation (unreviewed entries).

Sub-pathway: CTP from cytidine
Step 1 of 3: uridine/cytidine kinase (EC 2.7.1.48). Genes: GCG54_00013438 (A0A8H4FIB8)
  uridine + ATP = UMP + ADP + H(+) [RHEA:16825]
  cytidine + ATP = CMP + ADP + H(+) [RHEA:24674]
